One subsystem of EMBL GEMs Arenimonas oryziterrae DSM 21050 YC6267, a genome-scale metabolic model of Arenimonas oryziterrae DSM 21050 YC6267: 10 reactions and 1 gene.
The model file names no subsystems; reactions are grouped by the subsystem or pathway that their identifiers have in BiGG, VMH, KEGG or MetaCyc, so a group may be only a fragment of its pathway.

1. 3 Hydroxyacyl ACPCoA Transacylase
   (R)-3-Hydroxydecanoyl-[acyl-carrier protein] + Coenzyme A <=> Acyl carrier protein + (R)-Hydroxydecanoyl-CoA  (cytosol)

2. 3 Hydroxyacyl ACPCoA Transacylase
   (R)-3-Hydroxydodecanoyl-[acyl-carrier protein] + Coenzyme A <=> Acyl carrier protein + (R)-3-Hydroxydodecanoyl-CoA  (cytosol)

3. 3 Hydroxyacyl ACPCoA Transacylase
   (R)-3-Hydroxytetradecanoyl-[acyl-carrier protein] + Coenzyme A <=> Acyl carrier protein + (R)-3-hydroxytetradecanoyl-coa  (cytosol)

4. 3 Hydroxyacyl ACPCoA Transacylase
   (R)-3-Hydroxyhexanoyl-[acyl-carrier protein] + Coenzyme A <=> Acyl carrier protein + (R)-Hydroxyhexanoyl-CoA  (cytosol)

5. 3 Hydroxyacyl ACPCoA Transacylase
   (R)-3-Hydroxyoctanoyl-[acyl-carrier protein] + Coenzyme A <=> Acyl carrier protein + (R)-Hydroxyoctanoyl-CoA  (cytosol)

6. 3R  3 Hydroxyacyl CoANADP oxidoreductase, EC 1.1.1.36
   3-Oxooctanoyl-CoA + H+ + Nicotinamide adenine dinucleotide phosphate - reduced <=> Nicotinamide adenine dinucleotide phosphate + (R)-Hydroxyoctanoyl-CoA  (cytosol)
   Genes: WP_022967934.1

7. 3R  3 Hydroxyacyl CoANADP oxidoreductase, EC 1.1.1.36
   3-Oxohexanoyl-CoA + H+ + Nicotinamide adenine dinucleotide phosphate - reduced <=> Nicotinamide adenine dinucleotide phosphate + (R)-Hydroxyhexanoyl-CoA  (cytosol)
   Genes: WP_022967934.1

8. 3R  3 Hydroxyacyl CoANADP oxidoreductase, EC 1.1.1.36
   3-Oxotetradecanoyl-CoA + H+ + Nicotinamide adenine dinucleotide phosphate - reduced <=> Nicotinamide adenine dinucleotide phosphate + (R)-3-hydroxytetradecanoyl-coa  (cytosol)
   Genes: WP_022967934.1

9. R  Hydroxyacyl CoANADP oxidoreductase
   3-Oxododecanoyl-CoA + H+ + Nicotinamide adenine dinucleotide phosphate - reduced <=> Nicotinamide adenine dinucleotide phosphate + (R)-3-Hydroxydodecanoyl-CoA  (cytosol)
   Genes: WP_022967934.1

10. 3R  3 Hydroxyacyl CoANADP oxidoreductase, EC 1.1.1.36
   3-Oxodecanoyl-CoA + H+ + Nicotinamide adenine dinucleotide phosphate - reduced <=> Nicotinamide adenine dinucleotide phosphate + (R)-Hydroxydecanoyl-CoA  (cytosol)
   Genes: WP_022967934.1

Subsystem: PHAs Metabolism